Organism: Lolium perenne
Source: MapMan bin assignment (PLAZA 5.0)

Genes assigned to this bin (2):
- V3.Lp_chr7_0.1G4414
- V3.Lp_chr7_0.1G1960

MapMan bin: Protein translocation > chloroplast > inner envelope TIC translocation system > regulatory factor (Tic22)
Identifier: 23.1.3.6
Parent bin: Protein translocation > chloroplast > inner envelope TIC translocation system
